# Oxidative phosphorylation - Acetobacterium carbinolicum
KEGG pathway acag00190
Organism: Acetobacterium carbinolicum (Prokaryotes > Bacteria > Clostridia > Acetobacterium)
Projected from a reference pathway through KEGG orthologs, so not all of it need apply to this organism.
Only part of this genome's gene assignments is listed here.
Class: Metabolism > Energy metabolism

[Genes]
atpA (ACIZ62_01240): F-type H+/Na+-transporting ATPase subunit alpha [K02111; EC 7.1.2.2, 7.2.2.1]
atpC (ACIZ62_01255): F-type H+-transporting ATPase subunit epsilon [K02114]
